One subsystem of 2529382.3 (emmamglass/ProbioticsAndWomensHealth), a genome-scale metabolic model of Enterobacter quasihormaechei: 74 reactions and 73 genes.
The model file names no subsystems; reactions are grouped by the subsystem or pathway that their identifiers have in BiGG, VMH, KEGG or MetaCyc, so a group may be only a fragment of its pathway.
Gene identifiers with a prefix, such as nmk:CHR53_23625, appear to be sequence matches in KEGG and can belong to other species.

1. 5'-Nucleotidase (Dcmp), EC 3.1.3.-, 3.1.3.5
   dCMP + H2O -> Deoxycytidine + Phosphate  (cytosol)
   Genes: nmk:CHR53_23625 or ecli:ECNIH5_05275 or ecle:ECNIH2_04070 or hao:PCC7418_0077 or eclz:LI64_20055 or echg:FY206_17175 or bih:BIP78_1623 or eclz:LI64_16735

2. Deoxycytidine aminohydrolase, EC 3.5.4.14, 3.5.4.5
   H2O + H+ + Deoxycytidine <-> NH3 + Deoxyuridine  (cytosol)
   Genes: dau:Daud_2046 or ecli:ECNIH5_14490

3. ATP:deoxyuridine 5'-phosphotransferase, EC 2.7.1.21
   ATP + Deoxyuridine <-> ADP + H+ + dUMP  (cytosol)
   Genes: eclo:ENC_07960

4. 5'-Nucleotidase (Dump), EC 3.1.3.5
   dUMP + H2O -> Deoxyuridine + Phosphate  (cytosol)
   Genes: nmk:CHR53_23625 or ecli:ECNIH5_05275 or ecle:ECNIH2_04070 or hao:PCC7418_0077 or eclz:LI64_20055 or echg:FY206_17175 or bih:BIP78_1623 or eclz:LI64_16735

5. deoxyuridine:orthophosphate 2-deoxy-D-ribosyltransferase, EC 2.4.2.1, 2.4.2.23, 2.4.2.3
   Phosphate + Deoxyuridine <-> Uracil + deoxyribose-1-phosphate  (cytosol)
   Genes: apv:Apar_0977 or ebg:FAI37_03435 or ecle:ECNIH2_04125 or lei:C2U54_03635

6. Uracil,Fmnh2:Oxygen Oxidoreductase (Uracil Hydroxylating, Ring-Opening), EC 1.14.99.46
   Uracil + FMNH2 + O2 -> FMN + (2Z)-3-(carbamoylamino)prop-2-eneperoxoic acid  (cytosol)
   Genes: eclz:LI64_08190 or ebg:FAI37_21405

7. (Z)-3-ureidoacrylate-peracid amidohydrolase, EC 3.5.1.-, 3.5.1.110
   (2Z)-3-(carbamoylamino)prop-2-eneperoxoic acid + H2O <-> (2Z)-3-aminoprop-2-eneperoxoic acid + Carbamate + H+  (cytosol)
   Genes: eau:DI57_10695 or aht:ANTHELSMS3_02580 or aes:C2U30_08165

8. UMP diphosphorylase, EC 2.4.2.9
   Uracil + PRPP -> PPi + H+ + UMP  (cytosol)
   Genes: ecan:CWI88_06070

9. Rxnqt-4150, EC 3.1.3.5
   UMP + H2O -> Uridine + Phosphate  (cytosol)
   Genes: nmk:CHR53_23625 or ecli:ECNIH5_05275 or ecle:ECNIH2_04070 or hao:PCC7418_0077 or eclz:LI64_20055 or bih:BIP78_1623 or eclz:LI64_16735

10. Cytidine Deaminase, EC 3.5.4.5
   H2O + H+ + Cytidine <-> NH3 + Uridine  (cytosol)
   Genes: dau:Daud_2046 or ecli:ECNIH5_14490

11. Uridine:Phosphate Alpha-D-Ribosyltransferase, EC 2.4.2.2, 2.4.2.3
   Phosphate + Uridine <-> Uracil + Ribose 1-phosphate  (cytosol)
   Genes: ecle:ECNIH2_05615 or lei:C2U54_03635

12. Cytidine:orthophosphate alpha-D-ribosyltransferase, EC 2.4.2.2
   Cytosine + Ribose 1-phosphate -> Phosphate + Cytidine  (cytosol)
   Genes: ecle:ECNIH2_05615

13. dCTP:cytidine 5'-phosphotransferase, EC 2.7.1.48
   dCTP + Cytidine <-> CMP + H+ + dCDP  (cytosol)
   Genes: dfs:HGD76_05400 or ecle:ECNIH2_15215

14. Dcdp Phosphotransferase, EC 2.7.4.6
   dCDP + ATP <-> dCTP + ADP  (cytosol)
   Genes: enc:ECL_03860

15. Dctp Deaminase, EC 3.5.4.13
   H2O + H+ + dCTP <-> NH3 + dUTP  (cytosol)
   Genes: ecle:ECNIH2_15210

16. Dudp Phosphotransferase, EC 2.7.4.6
   dUDP + ATP <-> dUTP + ADP  (cytosol)
   Genes: enc:ECL_03860

17. Dutp Pyrophosphatase, EC 3.6.1.19, 3.6.1.23
   H2O + dUTP -> PPi + 2 H+ + dUMP  (cytosol)
   Genes: cst:CLOST_0588 or ecle:ECNIH2_19100 or ecln:ECNIH4_00695

18. ATP:dUMP phosphotransferase, EC 2.7.4.4, 2.7.4.9
   ATP + H+ + dUMP <-> ADP + dUDP  (cytosol)
   Genes: ecly:LI62_09080 or paut:Pdca_65810

19. 2'-Deoxyuridine 5'-diphosphate:oxidized-thioredoxin, EC 1.17.4.1
   UDP + trdrd <-> H2O + dUDP + trdox  (cytosol)
   Genes: ecly:LI62_18925 or ecli:ECNIH5_16555 or jpo:G7058_09485 or mthn:4412656_03530 or ecli:ECNIH5_14770 or eclz:LI64_14610

20. dUTP:uridine 5'-phosphotransferase, EC 2.7.1.48
   Uridine + dUTP <-> H+ + UMP + dUDP  (cytosol)
   Genes: dfs:HGD76_05400 or ecle:ECNIH2_15215

21. Ump Kinase, EC 2.7.4.14, 2.7.4.22, 2.7.4.4
   ATP + H+ + UMP <-> ADP + UDP  (cytosol)
   Genes: eclz:LI64_07820 or ecli:ECNIH5_04070

22. ITP:uridine 5'-phosphotransferase, EC 2.7.1.48
   ITP + Uridine <-> H+ + IDP + UMP  (cytosol)
   Genes: dfs:HGD76_05400 or ecle:ECNIH2_15215

23. ITP:cytidine 5'-phosphotransferase, EC 2.7.1.48
   ITP + Cytidine <-> CMP + H+ + IDP  (cytosol)
   Genes: dfs:HGD76_05400 or ecle:ECNIH2_15215

24. dGTP:uridine 5'-phosphotransferase, EC 2.7.1.48
   dGTP + Uridine <-> H+ + UMP + dGDP  (cytosol)
   Genes: dfs:HGD76_05400 or ecle:ECNIH2_15215

25. GTP:uridine 5'-phosphotransferase, EC 2.7.1.48
   GTP + Uridine <-> GDP + H+ + UMP  (cytosol)
   Genes: dfs:HGD76_05400 or ecle:ECNIH2_15215

26. UTP:uridine 5'-phosphotransferase, EC 2.7.1.48
   UTP + Uridine <-> UDP + H+ + UMP  (cytosol)
   Genes: dfs:HGD76_05400 or ecle:ECNIH2_15215

27. dCTP:uridine 5'-phosphotransferase, EC 2.7.1.48
   Uridine + dCTP <-> H+ + UMP + dCDP  (cytosol)
   Genes: dfs:HGD76_05400 or ecle:ECNIH2_15215

28. dTTP:uridine 5'-phosphotransferase, EC 2.7.1.48
   Uridine + TTP <-> H+ + UMP + dTDP  (cytosol)
   Genes: dfs:HGD76_05400 or ecle:ECNIH2_15215

29. ATP:uridine 5'-phosphotransferase, EC 2.7.1.48
   ATP + Uridine <-> ADP + H+ + UMP  (cytosol)
   Genes: dfs:HGD76_05400 or ecle:ECNIH2_15215

30. dATP:uridine 5'-phosphotransferase, EC 2.7.1.48
   dATP + Uridine <-> H+ + UMP + dADP  (cytosol)
   Genes: dfs:HGD76_05400 or ecle:ECNIH2_15215

31. dATP:cytidine 5'-phosphotransferase, EC 2.7.1.48
   dATP + Cytidine <-> CMP + H+ + dADP  (cytosol)
   Genes: dfs:HGD76_05400 or ecle:ECNIH2_15215

32. Dtdp Phosphotransferase, EC 2.7.4.6
   dTDP + ATP <-> TTP + ADP  (cytosol)
   Genes: enc:ECL_03860

33. dTTP:cytidine 5'-phosphotransferase, EC 2.7.1.48
   TTP + Cytidine <-> CMP + H+ + dTDP  (cytosol)
   Genes: dfs:HGD76_05400 or ecle:ECNIH2_15215

34. Thymidylate Kinase, EC 2.7.4.12, 2.7.4.13, 2.7.4.9
   ATP + H+ + dTMP <-> ADP + dTDP  (cytosol)
   Genes: ecly:LI62_09080 or paut:Pdca_65810

35. 2'-Deoxycytidine diphosphate:oxidized-thioredoxin 2'-oxidoreductase, EC 1.17.4.1
   CDP + trdrd <-> H2O + dCDP + trdox  (cytosol)
   Genes: ecly:LI62_18925 or ecli:ECNIH5_16555 or jpo:G7058_09485 or mthn:4412656_03530 or ecli:ECNIH5_14770 or eclz:LI64_14610

36. Cytidylate Kinase, EC 2.7.4.14, 2.7.4.25
   ATP + H+ + dCMP <-> ADP + dCDP  (cytosol)
   Genes: eclz:LI64_07820

37. Thioredoxin Reductase (Nadph), EC 1.6.4.5, 1.8.1.9
   trdox + NADPH + H+ <-> trdrd + NADP  (cytosol)
   Genes: sali:L593_11230 or ecli:ECNIH5_07385 or git:C6V83_10585 or mche:BB28_13670 or htu:Htur_2437 or elm:ELI_0642 or tac:Ta0984 or hdl:HALDL1_09755 or chy:CHY_0560

38. dGTP:cytidine 5'-phosphotransferase, EC 2.7.1.48
   dGTP + Cytidine <-> CMP + H+ + dGDP  (cytosol)
   Genes: dfs:HGD76_05400 or ecle:ECNIH2_15215

39. dUTP:cytidine 5'-phosphotransferase, EC 2.7.1.48
   dUTP + Cytidine <-> CMP + H+ + dUDP  (cytosol)
   Genes: dfs:HGD76_05400 or ecle:ECNIH2_15215

40. 5,10-Methylenetetrahydrofolate:dUMP C-methyltransferase, EC 2.1.1.45
   5-10-Methylenetetrahydrofolate + dUMP -> dTMP + Dihydrofolate  (cytosol)
   Genes: ecle:ECNIH2_18460

41. 5'-nucleotidase (dTMP), EC 3.1.3.35, 3.1.3.5
   dTMP + H2O -> Thymidine + Phosphate  (cytosol)
   Genes: nmk:CHR53_23625 or ecli:ECNIH5_05275 or ecle:ECNIH2_04070 or hao:PCC7418_0077 or eclz:LI64_20055 or echg:FY206_17175 or bih:BIP78_1623 or eclz:LI64_16735

42. ATP:thymidine 5'-phosphotransferase, EC 2.7.1.21
   Thymidine + ATP <-> dTMP + ADP + H+  (cytosol)
   Genes: eclo:ENC_07960

43. Thymidine:Phosphate Deoxy-Alpha-D-Ribosyltransferase, EC 2.4.2.2, 2.4.2.4
   Phosphate + Thymidine <-> deoxyribose-1-phosphate + Thymine  (cytosol)
   Genes: ebg:FAI37_03435 or ecle:ECNIH2_05615

44. 5-Methylcytosine aminohydrolase, EC 3.5.4.1
   5-Methylcytosine + H2O + H+ <-> Thymine + NH3  (cytosol)
   Genes: ecle:ECNIH2_20915 or hadh:FRZ61_25300

45. UTP:cytidine 5'-phosphotransferase, EC 2.7.1.48
   UTP + Cytidine <-> UDP + CMP + H+  (cytosol)
   Genes: dfs:HGD76_05400 or ecle:ECNIH2_15215

46. ATP:cytidine 5'-phosphotransferase, EC 2.7.1.-, 2.7.1.213, 2.7.1.48
   ATP + Cytidine <-> ADP + CMP + H+  (cytosol)
   Genes: dfs:HGD76_05400 or ecle:ECNIH2_15215

47. GTP:cytidine 5'-phosphotransferase, EC 2.7.1.-, 2.7.1.48
   GTP + Cytidine <-> GDP + CMP + H+  (cytosol)
   Genes: dfs:HGD76_05400 or ecle:ECNIH2_15215

48. 2',3'-Cyclic UMP 3'-nucleotidohydrolase, EC 3.1.4.16
   2',3'-Cyclic UMP + H2O <-> 3'-UMP + H+  (cytosol)
   Genes: nmk:CHR53_23625 or hao:PCC7418_0077 or ecli:ECNIH5_02455

49. 3'-nucleotidase (3'-UMP), EC 3.1.3.6
   H2O + 3'-UMP -> Phosphate + Uridine  (cytosol)
   Genes: nmk:CHR53_23625 or hao:PCC7418_0077 or ecli:ECNIH5_02455

50. Cytidine-5'-Monophosphate Phosphohydrolase, EC 3.1.3.5, 3.1.3.91
   H2O + CMP -> Cytidine + Phosphate  (cytosol)
   Genes: nmk:CHR53_23625 or ecli:ECNIH5_05275 or ecle:ECNIH2_04070 or hao:PCC7418_0077 or eclz:LI64_20055 or bih:BIP78_1623 or eclz:LI64_16735

51. 2',3'-Cyclic CMP 3'-nucleotidohydrolase, EC 3.1.4.16
   2',3'-Cyclic CMP + H2O <-> 3'-CMP + H+  (cytosol)
   Genes: nmk:CHR53_23625 or hao:PCC7418_0077 or ecli:ECNIH5_02455

52. 3'-nucleotidase (3'-cMP), EC 3.1.3.6
   H2O + 3'-CMP -> Phosphate + Cytidine  (cytosol)
   Genes: nmk:CHR53_23625 or hao:PCC7418_0077 or ecli:ECNIH5_02455

53. Ureidoacrylate Amidohydrolase, EC 3.5.1.110
   (2Z)-3-(carbamoylamino)prop-2-enoate + H2O -> (2Z)-3-aminoprop-2-enoate + H+ + Carbamate  (cytosol)
   Genes: eau:DI57_10695 or aht:ANTHELSMS3_02580 or aes:C2U30_08165

54. R09983, EC 3.5.1.-
   H2O + H+ + (2Z)-3-aminoprop-2-enoate <-> NH3 + 3-Oxopropanoate  (cytosol)
   Genes: ecly:LI62_08665

55. 3-Hydroxypropionate:Nadp+ Oxidoreductase, EC 1.1.1.-, 1.1.1.298
   Hydracrylic acid + NADP <-> 3-Oxopropanoate + NADPH + H+  (cytosol)
   Genes: ecli:ECNIH5_09900 or enl:A3UG_08145 or enn:FRE64_11720

56. ATP:UDP phosphotransferase, EC 2.7.4.6
   UDP + ATP <-> ADP + UTP  (cytosol)
   Genes: enc:ECL_03860

57. CTP synthase, EC 6.3.4.2
   UTP + H2O + ATP + L-Glutamine -> CTP + ADP + Phosphate + L-Glutamate + 2 H+  (cytosol)
   Genes: hhm:BN341_18130 or dda:Dd703_3700 or ecle:ECNIH2_18260

58. ATP:CDP phosphotransferase, EC 2.7.4.6
   CDP + ATP <-> ADP + CTP  (cytosol)
   Genes: enc:ECL_03860

59. CTP aminohydrolase, EC 3.5.4.13
   H2O + CTP + H+ <-> NH3 + UTP  (cytosol)
   Genes: ecle:ECNIH2_15210

60. Utp:Ammonia Ligase (Adp-Forming), EC 6.3.4.2
   NH3 + ATP + UTP -> ADP + Phosphate + CTP + 2 H+  (cytosol)
   Genes: hhm:BN341_18130 or dda:Dd703_3700 or ecle:ECNIH2_18260

61. Ctp Diphosphohydrolase (Diphosphate-Forming), EC 3.6.1.-, 3.6.1.65, 3.6.1.8
   CTP + H2O -> PPi + CMP + 2 H+  (cytosol)
   Genes: ecle:ECNIH2_18265

62. Uridine triphosphate pyrophosphohydrolase, EC 3.6.1.19, 3.6.1.8
   H2O + UTP -> PPi + 2 H+ + UMP  (cytosol)
   Genes: ecle:ECNIH2_18265

63. Atp:2'-Deoxy-5-Hydroxymethylcytidine-5'-Diphosphate Phosphotransferase, EC 2.7.4.6
   2'-Deoxy-5-hydroxymethylcytidine-5'-diphosphate + ATP <-> 2'-Deoxy-5-hydroxymethylcytidine-5'-triphosphate + ADP  (cytosol)
   Genes: enc:ECL_03860

64. Cytidylate Kinase, EC 2.7.4.14, 2.7.4.25
   ATP + CMP + H+ <-> ADP + CDP  (cytosol)
   Genes: eclz:LI64_07820

65. OPRT, EC 2.4.2.10
   Orotidylic acid + PPi + H+ <-> PRPP + Orotate  (cytosol)
   Genes: eclz:LI64_00700

66. (S)-Dihydroorotate:Nad+ Oxidoreductase, EC 1.3.1.14, 1.3.3.2
   NAD + S-Dihydroorotate <-> Orotate + NADH + H+  (cytosol)
   Genes: thr:TRQ7_03185 or metc:MTCT_1105

67. (S)-dihydroorotate:quinone oxidoreductase, EC 1.3.5.2
   Chinone + S-Dihydroorotate <-> Orotate + Quinol  (cytosol)
   Genes: eclz:LI64_07960

68. CARBPSYN-RXN, EC 6.3.5.5
   H2O + 2 ATP + L-Glutamine + H2CO3 -> 2 ADP + Phosphate + L-Glutamate + 2 H+ + Carbamoylphosphate  (cytosol)
   Genes: exf:BFV63_03420 or ern:BFV67_03265 or haxi:HAALTHF_04080n

69. ASPCARBTRANS-RXN, EC 2.1.3.2
   L-Aspartate + Carbamoylphosphate -> Phosphate + H+ + N-Carbamoyl-L-aspartate  (cytosol)
   Genes: ebg:FAI37_04090 or ebg:FAI37_04085

70. Dihydroorotase, EC 3.5.2.3
   N-Carbamoyl-L-aspartate + H+ <-> S-Dihydroorotate + H2O  (cytosol)
   Genes: ecle:ECNIH2_09040 or ebg:FAI37_04185

71. Cytidine-5'-Monophosphate Phosphoribohydrolase, EC 3.2.2.10
   H2O + CMP <-> Cytosine + alpha-D-Ribose 5-phosphate  (cytosol)
   Genes: ecle:ECNIH2_18330

72. Cytosine aminohydrolase, EC 3.5.4.1
   Cytosine + H2O + H+ -> NH3 + Uracil  (cytosol)
   Genes: ecle:ECNIH2_20915 or hadh:FRZ61_25300

73. ODCase, EC 4.1.1.23
   H+ + Orotidylic acid -> CO2 + UMP  (cytosol)
   Genes: eclx:LI66_12170

74. Udpglucose Pyrophosphohydrolase, EC 3.6.1.45, 3.6.1.8, 3.6.1.9
   H2O + UDP-glucose -> 2 H+ + Glucose-1-phosphate + UMP  (cytosol)
   Genes: ecle:ECNIH2_18265

Genes: hhm:BN341_18130, dda:Dd703_3700, ecle:ECNIH2_18260, nmk:CHR53_23625, ecli:ECNIH5_05275, ecle:ECNIH2_04070, hao:PCC7418_0077, eclz:LI64_20055, echg:FY206_17175, bih:BIP78_1623, eclz:LI64_16735, ecli:ECNIH5_02455, eau:DI57_10695, aht:ANTHELSMS3_02580, aes:C2U30_08165, eclz:LI64_08190, ebg:FAI37_21405, sali:L593_11230, ecli:ECNIH5_07385, git:C6V83_10585, mche:BB28_13670, htu:Htur_2437, elm:ELI_0642, tac:Ta0984, hdl:HALDL1_09755, chy:CHY_0560, enc:ECL_03860, ecle:ECNIH2_09040, ebg:FAI37_04185, ecly:LI62_09080, paut:Pdca_65810, cst:CLOST_0588, ecle:ECNIH2_19100, ecln:ECNIH4_00695, ecli:ECNIH5_09900, enl:A3UG_08145, enn:FRE64_11720, ecle:ECNIH2_20915, hadh:FRZ61_25300, ecly:LI62_18925, ecli:ECNIH5_16555, jpo:G7058_09485, mthn:4412656_03530, ecli:ECNIH5_14770, eclz:LI64_14610, dau:Daud_2046, ecli:ECNIH5_14490, thr:TRQ7_03185, metc:MTCT_1105, eclo:ENC_07960, apv:Apar_0977, ebg:FAI37_03435, ecle:ECNIH2_04125, lei:C2U54_03635, ecle:ECNIH2_15210, eclz:LI64_07820, ecli:ECNIH5_04070, eclz:LI64_00700, ebg:FAI37_04090, ebg:FAI37_04085, ecly:LI62_08665, ecle:ECNIH2_05615, eclz:LI64_07960, ecan:CWI88_06070, exf:BFV63_03420, ern:BFV67_03265, haxi:HAALTHF_04080n, ecle:ECNIH2_18460, ecle:ECNIH2_18330, eclx:LI66_12170, ecle:ECNIH2_18265, dfs:HGD76_05400, ecle:ECNIH2_15215

Subsystem: Pyrimidine metabolism